# Pantothenate and CoA biosynthesis - Rhodophyticola sp. CCM32
KEGG pathway boo00770
Organism: Rhodophyticola sp. CCM32 (Prokaryotes > Bacteria > Alphaproteobacteria > Rhodophyticola)
Genes are placed on KEGG's reference pathway by orthology. The organism may not use every step.
Class: Metabolism > Metabolism of cofactors and vitamins

Coenzyme A biosynthesis, pantothenate => CoA (module M00120, complete in this genome):
(1) Pantothenate => D-4'-Phosphopantothenate. ATP + Pantothenate <=> ADP + D-4'-Phosphopantothenate (R03018, EC 2.7.1.33). Catalysed by type III pantothenate kinase: E2K80_04955.
(2) D-4'-Phosphopantothenate => (R)-4'-Phosphopantothenoyl-L-cysteine. CTP + D-4'-Phosphopantothenate + L-Cysteine <=> CMP + Diphosphate + (R)-4'-Phosphopantothenoyl-L-cysteine (R04231, EC 6.3.2.5). Catalysed by phosphopantothenoylcysteine decarboxylase / phosphopantothenate---cysteine ligase: coaBC (E2K80_01900).
(3) (R)-4'-Phosphopantothenoyl-L-cysteine => Pantetheine 4'-phosphate. (R)-4'-Phosphopantothenoyl-L-cysteine <=> Pantetheine 4'-phosphate + CO2 (R03269, EC 4.1.1.36). Catalysed by phosphopantothenoylcysteine decarboxylase / phosphopantothenate---cysteine ligase: coaBC.
(4) Pantetheine 4'-phosphate <=> Dephospho-CoA. ATP + Pantetheine 4'-phosphate <=> Diphosphate + Dephospho-CoA (R03035, EC 2.7.7.3). Catalysed by pantetheine-phosphate adenylyltransferase: coaD (E2K80_08090).
(5) Dephospho-CoA => CoA. ATP + Dephospho-CoA <=> ADP + CoA (R00130, EC 2.7.1.24). Catalysed by dephospho-CoA kinase: E2K80_16080.

Pyrimidine degradation, uracil => beta-alanine, thymine => 3-aminoisobutanoate (module M00046, complete in this genome):
(1) Uracil <=> 5,6-Dihydrouracil. 5,6-Dihydrouracil + NAD+ <=> Uracil + NADH + H+ (R00977, EC 1.3.1.1). Catalysed by dihydropyrimidine dehydrogenase (NAD+) subunit PreT: E2K80_09385; dihydropyrimidine dehydrogenase (NAD+) subunit PreA: preA (E2K80_09375).
(2) 5,6-Dihydrouracil => 3-Ureidopropionate. 5,6-Dihydrouracil + H2O <=> 3-Ureidopropionate (R02269, EC 3.5.2.2). Catalysed by dihydropyrimidinase: hydA (E2K80_09350).
(3) 3-Ureidopropionate => beta-Alanine. 3-Ureidopropionate + H2O <=> beta-Alanine + CO2 + Ammonia (R00905, EC 3.5.1.6). Catalysed by beta-ureidopropionase / N-carbamoyl-L-amino-acid hydrolase: E2K80_09360, E2K80_11920, E2K80_18115.
(4) New starting compound: Thymine => (R)-5,6-Dihydrothymine. (R)-5,6-Dihydrothymine + NAD+ <=> Thymine + NADH + H+ (R11026, EC 1.3.1.1). Catalysed by dihydropyrimidine dehydrogenase (NAD+) subunit PreT: E2K80_09385; dihydropyrimidine dehydrogenase (NAD+) subunit PreA: preA.
(5) (R)-5,6-Dihydrothymine => (R)-3-Ureidoisobutyrate. (R)-5,6-Dihydrothymine + H2O <=> (R)-3-Ureidoisobutyrate (R03055, EC 3.5.2.2). Catalysed by dihydropyrimidinase: hydA.
(6) (R)-3-Ureidoisobutyrate => (R)-3-Amino-2-methylpropanoate. (R)-3-Ureidoisobutyrate + H2O <=> (R)-3-Amino-2-methylpropanoate + CO2 + Ammonia (R04666, EC 3.5.1.6). Catalysed by beta-ureidopropionase / N-carbamoyl-L-amino-acid hydrolase: E2K80_09360, E2K80_11920, E2K80_18115.

Pantothenate biosynthesis, valine/L-aspartate => pantothenate (module M00119, partly present):
(1) L-Valine <=> 3-Methyl-2-oxobutanoic acid. L-Valine + 2-Oxoglutarate <=> 3-Methyl-2-oxobutanoic acid + L-Glutamate (R01214, EC 2.6.1.42). Catalysed by branched-chain amino acid aminotransferase: E2K80_01820, E2K80_15780, E2K80_16420.
(2) 3-Methyl-2-oxobutanoic acid => 2-Dehydropantoate. 5,10-Methylenetetrahydrofolate + 3-Methyl-2-oxobutanoic acid + H2O <=> Tetrahydrofolate + 2-Dehydropantoate (R01226, EC 2.1.2.11). Catalysed by 3-methyl-2-oxobutanoate hydroxymethyltransferase: E2K80_10535.
(3) 2-Dehydropantoate <=> (R)-Pantoate. (R)-Pantoate + NADP+ <=> 2-Dehydropantoate + NADPH + H+ (R02472, EC 1.1.1.169). Catalysed by 2-dehydropantoate 2-reductase: E2K80_17990.
(4) New starting compound: L-Aspartate => beta-Alanine. Reaction R00489. No gene is listed for this step.
(5) (R)-Pantoate + beta-Alanine => Pantothenate. Reaction R02473. No gene is listed for this step.

Further reactions:
  3-Aminopropanal => beta-Alanine. 3-Aminopropanal + NAD+ + H2O <=> beta-Alanine + NADH + H+ (R00904, EC 1.2.1.3). Catalysed by aldehyde dehydrogenase (NAD+): E2K80_00420, E2K80_06925, E2K80_14155, E2K80_16485.
  Pantetheine 4'-phosphate <=> Dephospho-CoA. Dephospho-CoA + H2O <=> Pantetheine 4'-phosphate + AMP (R03036, EC 3.6.1.9). Catalysed by nucleoside triphosphate diphosphatase: mazG (E2K80_06010).
  CoA + Apo-[acyl-carrier protein] => Acyl-carrier protein + Adenosine 3',5'-bisphosphate. CoA + Apo-[acyl-carrier protein] <=> Adenosine 3',5'-bisphosphate + Acyl-carrier protein (R01625, EC 2.7.8.7). Catalysed by holo-[acyl-carrier protein] synthase: E2K80_17380.
  Pyruvate => (S)-2-Acetolactate. (S)-2-Acetolactate + CO2 <=> 2 Pyruvate (R00226, EC 2.2.1.6). Catalysed by acetolactate synthase I/II/III large subunit: E2K80_05295, E2K80_06895, E2K80_07060, E2K80_08195, E2K80_09980, E2K80_17980; acetolactate synthase I/III small subunit: ilvN (E2K80_08205).
  (S)-2-Acetolactate => (R)-2,3-Dihydroxy-3-methylbutanoate. (R)-2,3-Dihydroxy-3-methylbutanoate + NADP+ <=> (S)-2-Acetolactate + NADPH + H+ (R04439, EC 1.1.1.86). Catalysed by ketol-acid reductoisomerase: ilvC (E2K80_13485).
  (R)-2,3-Dihydroxy-3-methylbutanoate => 3-Methyl-2-oxobutanoic acid. (R)-2,3-Dihydroxy-3-methylbutanoate <=> 3-Methyl-2-oxobutanoic acid + H2O (R04441, EC 4.2.1.9). Catalysed by dihydroxy-acid dehydratase: ilvD (E2K80_16255).
  Pantetheine => Pantetheine 4'-phosphate. ATP + Pantetheine <=> ADP + Pantetheine 4'-phosphate (R02971, EC 2.7.1.33). Catalysed by type III pantothenate kinase: E2K80_04955.
  N-((R)-Pantothenoyl)-L-cysteine => (R)-4'-Phosphopantothenoyl-L-cysteine. ATP + N-((R)-Pantothenoyl)-L-cysteine <=> ADP + (R)-4'-Phosphopantothenoyl-L-cysteine (R04391, EC 2.7.1.33). Catalysed by type III pantothenate kinase: E2K80_04955.

Modules complete in this genome:
  Valine/isoleucine biosynthesis, pyruvate => valine / 2-oxobutanoate => isoleucine (M00019)
  Pyrimidine degradation, uracil => beta-alanine, thymine => 3-aminoisobutanoate (M00046)
  Coenzyme A biosynthesis, pantothenate => CoA (M00120)
